MapMan bin: External stimuli response > light > UV-A/blue light > PLP-mediated photoperception
Species: Oropetium thomaeum
Database: MapMan bin assignment (PLAZA 5.0)
Identifier: 26.1.2.4
Parent bin: External stimuli response > light > UV-A/blue light
Child terms with annotated genes: External stimuli response > light > UV-A/blue light > PLP-mediated photoperception > photoreceptor (PLP) (1)

External stimuli response > light > UV-A/blue light > PLP-mediated photoperception > photoreceptor (PLP) (1):
Ot_Chr3_g07345
